One subsystem of 2490855.3 (emmamglass/ProbioticsAndWomensHealth), a genome-scale metabolic model of Lachnoanaerobaculum gingivalis: 58 reactions and 41 genes.
The model file names no subsystems; reactions are grouped by the subsystem or pathway that their identifiers have in BiGG, VMH, KEGG or MetaCyc, so a group may be only a fragment of its pathway.
Identifiers like lua:D4A81_08125 are KEGG genes, often of other species, which seem to stand in for this genome's matching genes.

1. Cytidylate Kinase, EC 2.7.4.14, 2.7.4.25
   CMP + ATP + H+ <-> CDP + ADP  (cytosol)
   Genes: lua:D4A81_08125 or lua:D4A81_05400

2. 2'-Deoxycytidine diphosphate:oxidized-thioredoxin 2'-oxidoreductase, EC 1.17.4.1
   CDP + trdrd <-> H2O + dCDP + trdox  (cytosol)
   Genes: lua:D4A81_00475 or lua:D4A81_00480 or pmic:NW74_04765

3. Cytidylate Kinase, EC 2.7.4.14, 2.7.4.25
   dCMP + ATP + H+ <-> dCDP + ADP  (cytosol)
   Genes: lua:D4A81_08125 or lua:D4A81_05400

4. dCTP:cytidine 5'-phosphotransferase, EC 2.7.1.48
   dCTP + Cytidine <-> CMP + H+ + dCDP  (cytosol)
   Genes: lua:D4A81_07430

5. dCTP:uridine 5'-phosphotransferase, EC 2.7.1.48
   Uridine + dCTP <-> H+ + UMP + dCDP  (cytosol)
   Genes: lua:D4A81_07430

6. Ump Kinase, EC 2.7.4.14, 2.7.4.22, 2.7.4.4
   UMP + ATP + H+ <-> UDP + ADP  (cytosol)
   Genes: lua:D4A81_08125 or lua:D4A81_06005 or lua:D4A81_05400

7. ITP:uridine 5'-phosphotransferase, EC 2.7.1.48
   ITP + Uridine <-> H+ + IDP + UMP  (cytosol)
   Genes: lua:D4A81_07430

8. ITP:cytidine 5'-phosphotransferase, EC 2.7.1.48
   ITP + Cytidine <-> CMP + H+ + IDP  (cytosol)
   Genes: lua:D4A81_07430

9. dUTP:uridine 5'-phosphotransferase, EC 2.7.1.48
   Uridine + dUTP <-> H+ + UMP + dUDP  (cytosol)
   Genes: lua:D4A81_07430

10. dGTP:uridine 5'-phosphotransferase, EC 2.7.1.48
   dGTP + Uridine <-> H+ + UMP + dGDP  (cytosol)
   Genes: lua:D4A81_07430

11. GTP:uridine 5'-phosphotransferase, EC 2.7.1.48
   GTP + Uridine <-> GDP + H+ + UMP  (cytosol)
   Genes: lua:D4A81_07430

12. UTP:uridine 5'-phosphotransferase, EC 2.7.1.48
   UTP + Uridine <-> UDP + H+ + UMP  (cytosol)
   Genes: lua:D4A81_07430

13. dTTP:uridine 5'-phosphotransferase, EC 2.7.1.48
   Uridine + TTP <-> H+ + UMP + dTDP  (cytosol)
   Genes: lua:D4A81_07430

14. ATP:uridine 5'-phosphotransferase, EC 2.7.1.48
   ATP + Uridine <-> ADP + H+ + UMP  (cytosol)
   Genes: lua:D4A81_07430

15. dATP:uridine 5'-phosphotransferase, EC 2.7.1.48
   dATP + Uridine <-> H+ + UMP + dADP  (cytosol)
   Genes: lua:D4A81_07430

16. Rxnqt-4150, EC 3.1.3.5
   H2O + UMP -> Phosphate + Uridine  (cytosol)
   Genes: pvo:PVOR_03923 or twi:Thewi_0397 or bih:BIP78_1623

17. Cytidine Deaminase, EC 3.5.4.5
   Cytidine + H2O + H+ <-> Uridine + NH3  (cytosol)
   Genes: sagp:V193_04415 or lua:D4A81_06790

18. Uridine:Phosphate Alpha-D-Ribosyltransferase, EC 2.4.2.2, 2.4.2.3
   Phosphate + Uridine <-> Uracil + Ribose 1-phosphate  (cytosol)
   Genes: lua:D4A81_07655

19. 5,6-Dihydrouracil:NAD+ oxidoreductase, EC 1.3.1.1
   Hydrouracil + NAD <-> Uracil + NADH + H+  (cytosol)
   Genes: ehl:EHLA_1850 or ehl:EHLA_1851

20. deoxyuridine:orthophosphate 2-deoxy-D-ribosyltransferase, EC 2.4.2.1, 2.4.2.23, 2.4.2.3
   Phosphate + Deoxyuridine <-> Uracil + deoxyribose-1-phosphate  (cytosol)
   Genes: lua:D4A81_07605 or lua:D4A81_07655 or ols:Olsu_1422

21. UMP diphosphorylase, EC 2.4.2.9
   Uracil + PRPP -> PPi + H+ + UMP  (cytosol)
   Genes: lua:D4A81_06130

22. dATP:cytidine 5'-phosphotransferase, EC 2.7.1.48
   dATP + Cytidine <-> CMP + H+ + dADP  (cytosol)
   Genes: lua:D4A81_07430

23. dTTP:cytidine 5'-phosphotransferase, EC 2.7.1.48
   TTP + Cytidine <-> CMP + H+ + dTDP  (cytosol)
   Genes: lua:D4A81_07430

24. ATP:dTMP phosphotransferase, EC 2.7.4.12, 2.7.4.13, 2.7.4.9
   ATP + H+ + dTMP <-> ADP + dTDP  (cytosol)

25. dGTP:cytidine 5'-phosphotransferase, EC 2.7.1.48
   dGTP + Cytidine <-> CMP + H+ + dGDP  (cytosol)
   Genes: lua:D4A81_07430

26. 2'-Deoxyuridine 5'-diphosphate:oxidized-thioredoxin, EC 1.17.4.1
   UDP + trdrd <-> dUDP + H2O + trdox  (cytosol)
   Genes: lua:D4A81_00475 or lua:D4A81_00480 or pmic:NW74_04765

27. dUTP:cytidine 5'-phosphotransferase, EC 2.7.1.48
   dUTP + Cytidine <-> CMP + H+ + dUDP  (cytosol)
   Genes: lua:D4A81_07430

28. Thioredoxin Reductase (Nadph), EC 1.6.4.5, 1.8.1.9
   NADPH + H+ + trdox <-> NADP + trdrd  (cytosol)
   Genes: lua:D4A81_12090 or tfa:BW733_11380 or elm:ELI_0642 or lua:D4A81_07145

29. dCDP nucleotidohydrolase, EC 3.6.1.12, 3.6.1.6
   H2O + dCDP -> Phosphate + 2 H+ + dCMP  (cytosol)
   Genes: mfol:DXT68_01060

30. Dcmp Aminohydrolase, EC 3.5.4.12
   H2O + H+ + dCMP <-> dUMP + NH3  (cytosol)
   Genes: lua:D4A81_08700

31. 5'-Nucleotidase (Dump), EC 3.1.3.5
   H2O + dUMP -> Phosphate + Deoxyuridine  (cytosol)
   Genes: pvo:PVOR_03923 or twi:Thewi_0397 or bih:BIP78_1623

32. Deoxycytidine aminohydrolase, EC 3.5.4.14, 3.5.4.5
   Deoxycytidine + H2O + H+ <-> Deoxyuridine + NH3  (cytosol)
   Genes: sagp:V193_04415 or lua:D4A81_06790

33. 5,10-Methylenetetrahydrofolate:dUMP C-methyltransferase, EC 2.1.1.45
   5-10-Methylenetetrahydrofolate + dUMP -> dTMP + Dihydrofolate  (cytosol)

34. 5'-nucleotidase (dTMP), EC 3.1.3.35, 3.1.3.5
   dTMP + H2O -> Thymidine + Phosphate  (cytosol)
   Genes: pvo:PVOR_03923 or twi:Thewi_0397 or bih:BIP78_1623

35. 5'-Nucleotidase (Dcmp), EC 3.1.3.-, 3.1.3.5
   H2O + dCMP -> Phosphate + Deoxycytidine  (cytosol)
   Genes: pvo:PVOR_03923 or twi:Thewi_0397 or bih:BIP78_1623

36. 5,6-Dihydrothymine:NAD+ oxidoreductase, EC 1.3.1.1
   Dihydrothymine + NAD <-> Thymine + NADH + H+  (cytosol)
   Genes: ehl:EHLA_1850 or ehl:EHLA_1851

37. 5-Methylcytosine aminohydrolase, EC 3.5.4.1
   5-Methylcytosine + H2O + H+ <-> Thymine + NH3  (cytosol)
   Genes: loki:Lokiarch_40350

38. Dihydropyrimidinase, EC 3.5.2.2
   H2O + Hydrouracil <-> H+ + 3-Ureidopropanoate  (cytosol)
   Genes: bprl:CL2_22250 or lua:D4A81_10545

39. Beta-ureidopropionase, EC 3.5.1.6
   3-Ureidopropanoate + H2O + 2 H+ -> beta-Alanine + CO2 + NH3  (cytosol)
   Genes: rbn:RBXJA2T_00395 or bprl:CL2_22210

40. 5,6-Dihydrothymine amidohydrolase, EC 3.5.2.2
   H2O + Dihydrothymine <-> 3-Ureidoisobutyrate + H+  (cytosol)
   Genes: bprl:CL2_22250 or lua:D4A81_10545

41. 3-Ureidoisobutyrate amidohydrolase, EC 3.5.1.6
   3-Ureidoisobutyrate + H2O + 2 H+ -> L-3-Amino-isobutyrate + CO2 + NH3  (cytosol)
   Genes: rbn:RBXJA2T_00395 or bprl:CL2_22210

42. Dutp Pyrophosphatase, EC 3.6.1.19, 3.6.1.23
   dUTP + H2O -> PPi + 2 H+ + dUMP  (cytosol)
   Genes: lua:D4A81_12710 or lua:D4A81_11605

43. 2',3'-Cyclic UMP 3'-nucleotidohydrolase, EC 3.1.4.16
   2',3'-Cyclic UMP + H2O <-> 3'-UMP + H+  (cytosol)
   Genes: pvo:PVOR_03923 or twi:Thewi_0397

44. 3'-nucleotidase (3'-UMP), EC 3.1.3.6
   H2O + 3'-UMP -> Phosphate + Uridine  (cytosol)
   Genes: pvo:PVOR_03923 or twi:Thewi_0397

45. Cytidine-5'-Monophosphate Phosphohydrolase, EC 3.1.3.5, 3.1.3.91
   H2O + CMP -> Phosphate + Cytidine  (cytosol)
   Genes: pvo:PVOR_03923 or twi:Thewi_0397 or bih:BIP78_1623

46. UTP:cytidine 5'-phosphotransferase, EC 2.7.1.48
   UTP + Cytidine <-> UDP + CMP + H+  (cytosol)
   Genes: lua:D4A81_07430

47. ATP:cytidine 5'-phosphotransferase, EC 2.7.1.-, 2.7.1.213, 2.7.1.48
   ATP + Cytidine <-> ADP + CMP + H+  (cytosol)
   Genes: lua:D4A81_07430

48. GTP:cytidine 5'-phosphotransferase, EC 2.7.1.-, 2.7.1.48
   GTP + Cytidine <-> GDP + CMP + H+  (cytosol)
   Genes: lua:D4A81_07430

49. 2',3'-Cyclic CMP 3'-nucleotidohydrolase, EC 3.1.4.16
   2',3'-Cyclic CMP + H2O <-> 3'-CMP + H+  (cytosol)
   Genes: pvo:PVOR_03923 or twi:Thewi_0397

50. 3'-nucleotidase (3'-cMP), EC 3.1.3.6
   H2O + 3'-CMP -> Phosphate + Cytidine  (cytosol)
   Genes: pvo:PVOR_03923 or twi:Thewi_0397

51. CARBPSYN-RXN, EC 6.3.5.5
   H2O + 2 ATP + L-Glutamine + H2CO3 -> 2 ADP + Phosphate + L-Glutamate + 2 H+ + Carbamoylphosphate  (cytosol)
   Genes: lua:D4A81_01445 or haxi:HAALTHF_04080n

52. ASPCARBTRANS-RXN, EC 2.1.3.2
   Carbamoylphosphate + L-Aspartate -> Phosphate + H+ + N-Carbamoyl-L-aspartate  (cytosol)
   Genes: lua:D4A81_05715 or lua:D4A81_05710

53. Dihydroorotase, EC 3.5.2.3
   N-Carbamoyl-L-aspartate + H+ <-> S-Dihydroorotate + H2O  (cytosol)
   Genes: lua:D4A81_06475

54. (S)-Dihydroorotate:Nad+ Oxidoreductase, EC 1.3.1.14, 1.3.3.2
   NAD + S-Dihydroorotate <-> Orotate + NADH + H+  (cytosol)
   Genes: tsu:Tresu_2513 or lua:D4A81_03025 or ave:Arcve_1820

55. OPRT, EC 2.4.2.10
   Orotidylic acid + PPi + H+ <-> PRPP + Orotate  (cytosol)
   Genes: lua:D4A81_03030

56. Cytosine aminohydrolase, EC 3.5.4.1
   Cytosine + H2O + H+ -> NH3 + Uracil  (cytosol)
   Genes: loki:Lokiarch_40350

57. dCTP nucleotidohydrolase, EC 3.6.1.12, 3.6.1.65, 3.6.1.9
   dCTP + H2O -> PPi + 2 H+ + dCMP  (cytosol)
   Genes: mfol:DXT68_01060

58. ODCase, EC 4.1.1.23
   H+ + Orotidylic acid -> CO2 + UMP  (cytosol)
   Genes: lua:D4A81_03015

Genes: lua:D4A81_08125, lua:D4A81_05400, lua:D4A81_06005, lua:D4A81_08700, ehl:EHLA_1850, ehl:EHLA_1851, rbn:RBXJA2T_00395, bprl:CL2_22210, sagp:V193_04415, lua:D4A81_06790, lua:D4A81_06475, lua:D4A81_00475, lua:D4A81_00480, pmic:NW74_04765, tsu:Tresu_2513, lua:D4A81_03025, ave:Arcve_1820, bprl:CL2_22250, lua:D4A81_10545, lua:D4A81_07605, lua:D4A81_07655, ols:Olsu_1422, lua:D4A81_12710, lua:D4A81_11605, lua:D4A81_07430, lua:D4A81_05715, lua:D4A81_05710, pvo:PVOR_03923, twi:Thewi_0397, bih:BIP78_1623, lua:D4A81_01445, haxi:HAALTHF_04080n, lua:D4A81_03030, lua:D4A81_06130, loki:Lokiarch_40350, lua:D4A81_12090, tfa:BW733_11380, elm:ELI_0642, lua:D4A81_07145, mfol:DXT68_01060, lua:D4A81_03015

Subsystem: Pyrimidine metabolism